Pathway: Naphthalene degradation - Natronomonas moolapensis
KEGG pathway nmo00626
Organism: Natronomonas moolapensis (Prokaryotes > Archaea > Methanobacteriota > Natronomonas)
Projected from a reference pathway through KEGG orthologs, so not all of it need apply to this organism.
Class: Metabolism > Xenobiotics biodegradation and metabolism

## Reactions
- 1-Hydroxymethylnaphthalene => 1-Naphthaldehyde. 1-Hydroxymethylnaphthalene + NAD+ <=> 1-Naphthaldehyde + NADH + H+ (R06917, EC 1.1.1.1). Catalysed by alcohol dehydrogenase: adh (Nmlp_3788).
- (2-Naphthyl)methanol => 2-Naphthaldehyde. (2-Naphthyl)methanol + NAD+ <=> 2-Naphthaldehyde + NADH + H+ (R06927, EC 1.1.1.1). Catalysed by alcohol dehydrogenase: adh.
